One subsystem of SRR22360817_bin.21 (ParkinsonLab/Chicken_microbiome), a genome-scale metabolic model of Candidatus Gallimonas intestinavium: 34 reactions and 2 genes.

- ATP + CoA + Butyrate -> H+ + AMP + PPi + Butyryl-CoA in the cytosol. Butanoate:CoA ligase (AMP-forming) (EC 6.2.1.2, 6.2.1.3), encoded by k141_139672_25353_26813. KEGG R01176; MetaNetX MNXR106852.
- ATP + CoA + Palmitate -> H+ + AMP + PPi + Palmitoyl-CoA in the cytosol. Palmitate:CoA ligase (AMP-forming) (EC 6.2.1.2, 6.2.1.3), encoded by k141_139672_25353_26813. KEGG R01280; MetaNetX MNXR99153.
- ATP + CoA + fa1 -> AMP + PPi + fa1coa in the cytosol. FACOAL140(ISO) (EC 6.2.1.2, 6.2.1.3), encoded by k141_139672_25353_26813.
- ATP + CoA + fa4 -> AMP + PPi + fa4coa in the cytosol. FACOAL150(anteiso) (EC 6.2.1.2, 6.2.1.3), encoded by k141_139672_25353_26813.
- ATP + CoA + fa3 -> AMP + PPi + fa3coa in the cytosol. FACOAL150(ISO) (EC 6.2.1.2, 6.2.1.3), encoded by k141_139672_25353_26813.
- ATP + CoA + fa6 -> AMP + PPi + fa6coa in the cytosol. FACOAL160(ISO) (EC 6.2.1.2, 6.2.1.3), encoded by k141_139672_25353_26813.
- ATP + CoA + fa12 -> AMP + PPi + fa12coa in the cytosol. FACOAL170(anteiso) (EC 6.2.1.2, 6.2.1.3), encoded by k141_139672_25353_26813.
- ATP + CoA + fa11 -> AMP + PPi + fa11coa in the cytosol. FACOAL170(ISO) (EC 6.2.1.2, 6.2.1.3), encoded by k141_139672_25353_26813.
- ATP + CoA + Myristic acid -> H+ + AMP + PPi + Myristoyl-CoA in the cytosol. acyl-coenzyme A ligase (EC 6.2.1.2, 6.2.1.3), encoded by k141_139672_25353_26813.
- H2O + Dodecanoyl-ACP -> H+ + ddca + ACP in the cytosol. Dodecanoyl-[acyl-carrier-protein] hydrolase (EC 3.1.2.21), encoded by k141_100173_10508_12922. KEGG R04014; MetaNetX MNXR108591.
- ATP + CoA + ddca -> H+ + AMP + PPi + Lauroyl-CoA in the cytosol. acyl-coenzyme A ligase (EC 6.2.1.2, 6.2.1.3), encoded by k141_139672_25353_26813. MetaNetX MNXR120051.
- ATP [cytosol] + CoA [cytosol] + H+ [extracellular space] + Decanoate [extracellular space] -> 2 H+ [cytosol] + AMP [cytosol] + PPi [cytosol] + Decanoyl-CoA [cytosol]. fatty-acid-CoA ligase (decanoate transport via vectoral Co-A coupling) (EC 6.2.1.2, 6.2.1.3), encoded by k141_139672_25353_26813.
- ATP [cytosol] + CoA [cytosol] + H+ [extracellular space] + ddca [extracellular space] -> 2 H+ [cytosol] + AMP [cytosol] + PPi [cytosol] + Lauroyl-CoA [cytosol]. fatty-acid-CoA ligase (dodecanoate transport via vectoral Co-A coupling) (EC 6.2.1.2, 6.2.1.3), encoded by k141_139672_25353_26813.
- ATP [cytosol] + CoA [cytosol] + H+ [extracellular space] + Myristic acid [extracellular space] -> 2 H+ [cytosol] + AMP [cytosol] + PPi [cytosol] + Myristoyl-CoA [cytosol]. fatty-acid-CoA ligase (tetradecanoate transport via vectoral Co-A coupling) (EC 6.2.1.2, 6.2.1.3), encoded by k141_139672_25353_26813.
- ATP [cytosol] + CoA [cytosol] + H+ [extracellular space] + tetradecenoate [extracellular space] -> H+ [cytosol] + AMP [cytosol] + PPi [cytosol] + Tetradecenoyl-CoA [cytosol]. fatty-acid-CoA ligase (tetradecenoate transport via vectoral Co-A coupling) (EC 6.2.1.2, 6.2.1.3), encoded by k141_139672_25353_26813.
- ATP [cytosol] + CoA [cytosol] + H+ [extracellular space] + Palmitate [extracellular space] -> 2 H+ [cytosol] + AMP [cytosol] + PPi [cytosol] + Palmitoyl-CoA [cytosol]. fatty-acid-CoA ligase (hexadecanoate transport via vectoral Co-A coupling) (EC 6.2.1.2, 6.2.1.3), encoded by k141_139672_25353_26813.
- ATP [cytosol] + CoA [cytosol] + H+ [extracellular space] + hexadecenoate [extracellular space] -> H+ [cytosol] + AMP [cytosol] + PPi [cytosol] + Hexadecenoyl-CoA [cytosol]. fatty-acid-CoA ligase (hexadecenoate transport via vectoral Co-A coupling) (EC 6.2.1.2, 6.2.1.3), encoded by k141_139672_25353_26813.
- ATP [cytosol] + CoA [cytosol] + H+ [extracellular space] + ocdca [extracellular space] -> 2 H+ [cytosol] + AMP [cytosol] + PPi [cytosol] + strcoa [cytosol]. fatty-acid-CoA ligase (octadecanoate transport via vectoral Co-A coupling) (EC 6.2.1.2, 6.2.1.3), encoded by k141_139672_25353_26813.
- ATP [cytosol] + CoA [cytosol] + H+ [extracellular space] + octadecenoate [extracellular space] -> H+ [cytosol] + AMP [cytosol] + PPi [cytosol] + Octadecenoyl-CoA [cytosol]. fatty-acid-CoA ligase (octadecenoate transport via vectoral Co-A coupling) (EC 6.2.1.2, 6.2.1.3), encoded by k141_139672_25353_26813.
- ATP [cytosol] + CoA [cytosol] + H+ [extracellular space] + Hexanoate [extracellular space] -> 2 H+ [cytosol] + AMP [cytosol] + PPi [cytosol] + Hexanoyl-CoA [cytosol]. fatty-acid-CoA ligase (hexanoate transport via vectoral Co-A coupling) (EC 6.2.1.2, 6.2.1.3), encoded by k141_139672_25353_26813.
- ATP [cytosol] + CoA [cytosol] + H+ [extracellular space] + octanoate [extracellular space] -> 2 H+ [cytosol] + AMP [cytosol] + PPi [cytosol] + Octanoyl-CoA [cytosol]. fatty-acid-CoA ligase (octanoate transport via vectoral Co-A coupling) (EC 6.2.1.2, 6.2.1.3), encoded by k141_139672_25353_26813.
- ATP + CoA + octanoate -> H+ + AMP + PPi + Octanoyl-CoA in the cytosol. octanoyl-CoA ligase (EC 6.2.1.2, 6.2.1.3), encoded by k141_139672_25353_26813. MetaNetX MNXR99205.
- ATP + CoA + octadecynoate -> AMP + PPi + Octadecynoyl-CoA in the cytosol. fatty-acid--CoA ligase (octadecynoate) (EC 6.2.1.2, 6.2.1.3), encoded by k141_139672_25353_26813.
- ATP + CoA + ocdca -> H+ + AMP + PPi + strcoa in the cytosol. acyl-coenzyme A ligase (EC 6.2.1.2, 6.2.1.3), encoded by k141_139672_25353_26813. MetaNetX MNXR99164.
- ATP + CoA + Decanoate -> H+ + AMP + PPi + Decanoyl-CoA in the cytosol. fatty-acid--CoA ligase (decanoate), peroxisomal (EC 6.2.1.2, 6.2.1.3), encoded by k141_139672_25353_26813. MetaNetX MNXR118203.
- ATP + CoA + Fatty acid (Iso-C16:1) <-> H+ + AMP + PPi + Iso-C16:1 CoA in the cytosol. fatty-acid--CoA ligase (Iso-C16:1) (EC 6.2.1.2, 6.2.1.3), encoded by k141_139672_25353_26813.
- ATP + CoA + Fatty acid (Anteiso-C17:1) <-> H+ + AMP + PPi + Anteiso-C17:1 CoA in the cytosol. fatty-acid--CoA ligase (anteiso-C17:1) (EC 6.2.1.2, 6.2.1.3), encoded by k141_139672_25353_26813.
- ATP + CoA + Fatty acid (Iso-C17:1) <-> H+ + AMP + PPi + Iso-C17:1 CoA in the cytosol. fatty-acid--CoA ligase (Iso-C17:1) (EC 6.2.1.2, 6.2.1.3), encoded by k141_139672_25353_26813.
- ATP + CoA + fa1 -> AMP + PPi + Iso-C14:0 CoA in the cytosol. fatty-acid--CoA ligase (Iso-C14:0) (EC 6.2.1.2, 6.2.1.3), encoded by k141_139672_25353_26813.
- ATP + CoA + fa4 -> AMP + PPi + Anteiso-C15:0 CoA in the cytosol. fatty-acid--CoA ligase (anteiso-C15:0) (EC 6.2.1.2, 6.2.1.3), encoded by k141_139672_25353_26813.
- ATP + CoA + fa3 -> AMP + PPi + Iso-C15:0 CoA in the cytosol. fatty-acid--CoA ligase (Iso-C15:0) (EC 6.2.1.2, 6.2.1.3), encoded by k141_139672_25353_26813.
- ATP + CoA + fa6 -> AMP + PPi + Iso-C16:0 CoA in the cytosol. fatty-acid--CoA ligase (Iso-C16:0) (EC 6.2.1.2, 6.2.1.3), encoded by k141_139672_25353_26813.
- ATP + CoA + fa11 -> AMP + PPi + Iso-C17:0 CoA in the cytosol. fatty-acid--CoA ligase (Iso-C17:0) (EC 6.2.1.2, 6.2.1.3), encoded by k141_139672_25353_26813.
- ATP + CoA + Oleate -> H+ + AMP + PPi + cis-octadec-9-enoyl-coa in the cytosol. acyl coa transferase (c18:1(c9)) (EC 6.2.1.2, 6.2.1.3), encoded by k141_139672_25353_26813. MetaNetX MNXR122919.

Subsystem: stearate biosynthesis II (bacteria and plants)